IMP biosynthesis via de novo pathway in Tenacibaculum jejuense

Class: Purine metabolism. Proteins placed by automatic annotation (unreviewed entries).

Sub-pathway: IMP from 5-formamido-1-(5-phospho-D-ribosyl)imidazole-4-carboxamide
Step 1 of 1: IMP cyclohydrolase (EC 3.5.4.10); phosphoribosylaminoimidazolecarboxamide formyltransferase (EC 2.1.2.3). Genes: purH (TJEJU_1031, A0A238U6G0)
  IMP + H2O = 5-formamido-1-(5-phospho-D-ribosyl)imidazole-4-carboxamide [RHEA:18445]
  (6R)-10-formyltetrahydrofolate + 5-amino-1-(5-phospho-beta-D-ribosyl)imidazole-4-carboxamide = 5-formamido-1-(5-phospho-D-ribosyl)imidazole-4-carboxamide + (6S)-5,6,7,8-tetrahydrofolate [RHEA:22192]

Sub-pathway: N(1)-(5-phospho-D-ribosyl)glycinamide from 5-phospho-alpha-D-ribose 1-diphosphate
Step 2 of 2: phosphoribosylamine--glycine ligase (EC 6.3.4.13). Genes: purD (TJEJU_4084, A0A238UFD7)
  5-phospho-beta-D-ribosylamine + glycine + ATP = N(1)-(5-phospho-beta-D-ribosyl)glycinamide + ADP + phosphate + H(+) [RHEA:17453]

Sub-pathway: N(2)-formyl-N(1)-(5-phospho-D-ribosyl)glycinamide from N(1)-(5-phospho-D-ribosyl)glycinamide (10-formyl THF route)
Step 1 of 1: phosphoribosylglycinamide formyltransferase 1 (EC 2.1.2.2). Genes: purN (TJEJU_3859, A0A238UEA5)
  N(1)-(5-phospho-beta-D-ribosyl)glycinamide + (6R)-10-formyltetrahydrofolate = N(2)-formyl-N(1)-(5-phospho-beta-D-ribosyl)glycinamide + (6S)-5,6,7,8-tetrahydrofolate + H(+) [RHEA:15053]

Sub-pathway: 5-amino-1-(5-phospho-D-ribosyl)imidazole from N(2)-formyl-N(1)-(5-phospho-D-ribosyl)glycinamide
Step 1 of 2: phosphoribosylformylglycinamidine synthase (EC 6.3.5.3). Genes: purL (TJEJU_2024, A0A238U977)
  N(2)-formyl-N(1)-(5-phospho-beta-D-ribosyl)glycinamide + L-glutamine + ATP + H2O = 2-formamido-N(1)-(5-O-phospho-beta-D-ribosyl)acetamidine + L-glutamate + ADP + phosphate + H(+) [RHEA:17129]
Step 2 of 2: phosphoribosylformylglycinamidine cyclo-ligase (EC 6.3.3.1). Genes: TJEJU_0228 (A0A238U493)
  2-formamido-N(1)-(5-O-phospho-beta-D-ribosyl)acetamidine + ATP = 5-amino-1-(5-phospho-beta-D-ribosyl)imidazole + ADP + phosphate + H(+) [RHEA:23032]

Sub-pathway: 5-amino-1-(5-phospho-D-ribosyl)imidazole-4-carboxylate from 5-amino-1-(5-phospho-D-ribosyl)imidazole (N5-CAIR route)
Step 1 of 2: 5-(carboxyamino)imidazole ribonucleotide synthase (EC 6.3.4.18). Genes: purK (TJEJU_3488, A0A238UDH2)
  5-amino-1-(5-phospho-beta-D-ribosyl)imidazole + hydrogencarbonate + ATP = 5-carboxyamino-1-(5-phospho-D-ribosyl)imidazole + ADP + phosphate + 2 H(+) [RHEA:19317]
Step 2 of 2: 5-(carboxyamino)imidazole ribonucleotide mutase (EC 5.4.99.18). Genes: purE (TJEJU_3489, A0A238UD54)
  5-carboxyamino-1-(5-phospho-D-ribosyl)imidazole + H(+) = 5-amino-1-(5-phospho-D-ribosyl)imidazole-4-carboxylate [RHEA:13193]

Sub-pathway: 5-amino-1-(5-phospho-D-ribosyl)imidazole-4-carboxamide from 5-amino-1-(5-phospho-D-ribosyl)imidazole-4-carboxylate
Step 1 of 2: phosphoribosylaminoimidazolesuccinocarboxamide synthase (EC 6.3.2.6). Genes: purC (TJEJU_1611, A0A238U820)
  5-amino-1-(5-phospho-D-ribosyl)imidazole-4-carboxylate + L-aspartate + ATP = (2S)-2-[5-amino-1-(5-phospho-beta-D-ribosyl)imidazole-4-carboxamido]succinate + ADP + phosphate + 2 H(+) [RHEA:22628]
Step 2 of 2: adenylosuccinate lyase (EC 4.3.2.2). Genes: purB (TJEJU_2418, A0A238UA68)
  N(6)-(1,2-dicarboxyethyl)-AMP = fumarate + AMP [RHEA:16853]
  (2S)-2-[5-amino-1-(5-phospho-beta-D-ribosyl)imidazole-4-carboxamido]succinate = 5-amino-1-(5-phospho-beta-D-ribosyl)imidazole-4-carboxamide + fumarate [RHEA:23920]

Sub-pathway: formate from 10-formyl-5,6,7,8-tetrahydrofolate
Step 1 of 1: formyltetrahydrofolate deformylase (EC 3.5.1.10). Genes: purU (TJEJU_3311, A0A238UD03)
  (6R)-10-formyltetrahydrofolate + H2O = (6S)-5,6,7,8-tetrahydrofolate + formate + H(+) [RHEA:19833]
